One subsystem of EMBL GEMs Leisingera methylohalidivorans DSM 14336 DSM 14336 MB2, a genome-scale metabolic model of Leisingera methylohalidivorans DSM 14336 DSM 14336 MB2: 6 reactions and 6 genes.
The model file names no subsystems; reactions are grouped by the subsystem or pathway that their identifiers have in BiGG, VMH, KEGG or MetaCyc, so a group may be only a fragment of its pathway.

1. 4 Hydroxyphenylpyruvateoxygen oxidoreductase, EC 1.13.11.27
   3-(4-Hydroxyphenyl)pyruvate + O2 → CO2 + Homogentisate  (cytosol)
   Genes: WP_024090801.1

2. Homogentisateoxygen 1 2 oxidoreductase  decyclizing, EC 1.13.11.5
   O2 + Homogentisate → H+ + 4 Maleylacetoacetate  (cytosol)
   Genes: WP_024088421.1

3. Maleylacetoacetate isomerase, EC 5.2.1.2
   4 Maleylacetoacetate → 4 Fumarylacetoacetate  (cytosol)
   Genes: WP_024088416.1

4. Fumarylacetoacetase, EC 3.7.1.2
   H2O + 4 Fumarylacetoacetate → Acetoacetate + Fumarate + H+  (cytosol)
   Genes: WP_024088420.1

5. 2-hydroxyhepta-2,4-diene-1,7-dioate isomerase
   2-Hydroxyhepta-2-4-dienedioate ⇌ 2-Oxohept-3-ene-1,7-dioate  (cytosol)
   Genes: WP_024088738.1

6. 2-oxo-hept-3-ene-1,7-dioate hydratase, EC 4.2.1.-
   H2O + 2-Oxohept-3-ene-1,7-dioate → 2,4-Dihydroxyhept-2-enedioate  (cytosol)
   Genes: WP_024091848.1

Subsystem: Tyrosine metabolism